A KEGG organism pathway
Organism: Anopheles albimanus (Eukaryotes > Animals > Insects > Diptera)
Derived from the reference map by orthology, which does not show that the pathway is active here.

Genes:
  118457147: collagen alpha-1(XI) chain-like [K19721]
  118465059: collagen alpha-1(IX) chain-like [K08131]
  Tsp (118461867): cartilage oligomeric matrix protein-like [K04659]
  vkg (118461707): LOW QUALITY PROTEIN: collagen alpha-3(IV) chain-like [K06237]
  Col4a1 (118461708): collagen alpha-1(IV) chain-like [K06237]
  118464654: fibulin-1-like isoform X1 [K17307]
  118459275: nidogen-like [K06826]
  wb (118457598): laminin subunit alpha-1-like [K05637]
  mys (118466191): integrin beta-PS-like isoform X1 [K05719]
  rhea (118462831): talin-2-like isoform X1 [K06271]
  Vinc (118463188): vinculin-like [K05700]
  118468981: actin-2-like [K05692]
  118460360: actin-5C [K05692]
  Scgalpha (118465430): alpha-sarcoglycan-like isoform X1 [K27061]
  Scgbeta (118467057): uncharacterized protein LOC118467057 [K12566]
  118460357: uncharacterized protein LOC118460357 isoform X1 [K12563]
  Syn1 (118467921): beta-1-syntrophin-like [K24064]
  Atpalpha (118457367): sodium/potassium-transporting ATPase subunit alpha isoform X1 [K01539; EC 7.2.2.13]
  nrv3 (118458236): sodium/potassium-transporting ATPase subunit beta-2-like [K01540]
  118459044: sodium/potassium-transporting ATPase subunit beta-2-like [K01540]
  118459791: sodium/potassium-transporting ATPase subunit beta-2-like isoform X1 [K01540]
  118459793: sodium/potassium-transporting ATPase subunit beta-1-like [K01540]
  alpha-Spec (118464305): spectrin alpha chain isoform X1 [K06114]
  beta-Spec (118465363): spectrin beta chain-like isoform X1 [K06115]
  kst (118456704): spectrin beta chain, non-erythrocytic 1-like isoform X1 [K06115]
  118462801: muscle LIM protein Mlp84B-like isoform X1 [K09377]
  Mhc (118457891): myosin heavy chain, muscle-like isoform X1 [K17751]
  zip (118463780): myosin heavy chain, non-muscle isoform X1 [K10352]
  118456288: myosin regulatory light chain 2, atrial isoform-like [K12754]
  TpnT (118461884): troponin T, skeletal muscle-like isoform X1 [K12046]
  wupA (118464875): troponin I-like isoform X1 [K12044]
  Tm2 (118457406): tropomyosin-2-like isoform X1 [K10374]
  cpa (118467135): F-actin-capping protein subunit alpha-like [K10364]
  cpb (118460522): F-actin-capping protein subunit beta [K10365]
  tmod (118463930): tropomodulin-like isoform X1 [K10370]
  Frl (118465450): formin-like protein [K23957]
  DAAM (118456634): disheveled-associated activator of morphogenesis 1-like isoform X1 [K04512]
  dia (118459225): protein diaphanous-like [K05745]
  Eno (118459686): enolase-like isoform X1 [K01689; EC 4.2.1.11]
  118459703: ankyrin-2-like [K09255]
  118459704: ankyrin-3-like isoform X1 [K09255]
  118458822: ankyrin-3-like isoform X1 [K09255]
  118466351: AMP deaminase 2-like isoform X1 [K01490; EC 3.5.4.6]
  Tmem43 (118465591): transmembrane protein 43 homolog [K27488]
  118467905: lamin Dm0-like [K07611]
  118461731: lamin Dm0-like [K07611]

Name of this pathway: Cytoskeleton in muscle cells - Anopheles albimanus
KEGG pathway aali04820
Class: Cellular Processes > Cell motility
